# Lipid metabolism > glycerolipid metabolism > glycerolipid degradation > phospholipase activities > phospholipase D activities

Organism: Cucumis sativus
Source: MapMan bin assignment (MapMan store resource 536)

Lipid metabolism > glycerolipid metabolism > glycerolipid degradation > phospholipase activities > phospholipase D activities > phospholipase D (PLD-alpha) (3):
csav3_7g032480 csav3_2g032050 csav3_4g001530

Lipid metabolism > glycerolipid metabolism > glycerolipid degradation > phospholipase activities > phospholipase D activities > phospholipase D (PLD-beta/gamma) (2):
- csav3_6g005980
- csav3_3g003480

Lipid metabolism > glycerolipid metabolism > glycerolipid degradation > phospholipase activities > phospholipase D activities > phospholipase D (PLD-delta) (2):
- csav3_2g024470
- csav3_6g047530

Lipid metabolism > glycerolipid metabolism > glycerolipid degradation > phospholipase activities > phospholipase D activities > phospholipase D (PLD-epsilon) (1):
- csav3_3g043940

Lipid metabolism > glycerolipid metabolism > glycerolipid degradation > phospholipase activities > phospholipase D activities > phospholipase D (PLD-zeta) (2):
- csav3_2g006790
- csav3_6g022720

Identifier: 5.2.10.2.4
Parent bin: Lipid metabolism > glycerolipid metabolism > glycerolipid degradation > phospholipase activities
Child terms with annotated genes: Lipid metabolism > glycerolipid metabolism > glycerolipid degradation > phospholipase activities > phospholipase D activities > phospholipase D (PLD-alpha) (3); Lipid metabolism > glycerolipid metabolism > glycerolipid degradation > phospholipase activities > phospholipase D activities > phospholipase D (PLD-beta/gamma) (2); Lipid metabolism > glycerolipid metabolism > glycerolipid degradation > phospholipase activities > phospholipase D activities > phospholipase D (PLD-delta) (2); Lipid metabolism > glycerolipid metabolism > glycerolipid degradation > phospholipase activities > phospholipase D activities > phospholipase D (PLD-epsilon) (1); Lipid metabolism > glycerolipid metabolism > glycerolipid degradation > phospholipase activities > phospholipase D activities > phospholipase D (PLD-zeta) (2)
